One subsystem of Vibrio_splendidus_S52_bc47_testmultiplegenomes (TheMEMOLab/SalmonMicrobialGenomeAtlas_SMGA), a genome-scale metabolic model of Vibrio splendidus: 15 reactions and 14 genes.

1. adenylsuccinate lyase, EC 4.3.2.2
   N6-(1,2-Dicarboxyethyl)-AMP ⇌ AMP + Fumarate  (cytosol)
   Genes: Vibrio_splendidus_S52_bc47__testmultiplegenomes.RAST.CDS.3105 or Vibrio_splendidus_S52_bc47__testmultiplegenomes.RAST.CDS.3105

2. adenylosuccinate lyase, EC 4.3.2.2
   (S)-2-[5-Amino-1-(5-phospho-D-ribosyl)imidazole-4-carboxamido]succinate ⇌ 5-Amino-1-(5-Phospho-D-ribosyl)imidazole-4-carboxamide + Fumarate  (cytosol)
   Genes: Vibrio_splendidus_S52_bc47__testmultiplegenomes.RAST.CDS.3105

3. Phosphoribosylaminoimidazolecarboxamide Formyltransferase, EC 2.1.2.3
   10-Formyltetrahydrofolate + 5-Amino-1-(5-Phospho-D-ribosyl)imidazole-4-carboxamide ⇌ 5-Formamido-1-(5-phospho-D-ribosyl)imidazole-4-carboxamide + 5,6,7,8-Tetrahydrofolate  (cytosol)
   Genes: Vibrio_splendidus_S52_bc47__testmultiplegenomes.RAST.CDS.1224

4. IMP Cyclohydrolase, EC 2.1.2.3, 3.5.4.10
   Water + IMP ⇌ 5-Formamido-1-(5-phospho-D-ribosyl)imidazole-4-carboxamide  (cytosol)
   Genes: Vibrio_splendidus_S52_bc47__testmultiplegenomes.RAST.CDS.1224

5. 1-(5-Phosphoribosyl)-5-amino-4-imidazolecarboxamide:pyrophosphate phosphoribosyltransferase
   5-Amino-4-imidazolecarboxyamide + 5-Phospho-alpha-D-ribose 1-diphosphate → 5-Amino-1-(5-Phospho-D-ribosyl)imidazole-4-carboxamide + proton + Diphosphate  (cytosol)
   Genes: Vibrio_splendidus_S52_bc47__testmultiplegenomes.RAST.CDS.1958

6. phosphoribosylaminoimidazole carboxylase (mutase rxn), EC 5.4.99.18
   5-amino-1-(5-phospho-D-ribosyl)imidazole-4-carboxylate ⇌ 5-phosphoribosyl-5-carboxyaminoimidazole  (cytosol)
   Genes: Vibrio_splendidus_S52_bc47__testmultiplegenomes.RAST.CDS.1103

7. Glutamine Phosphoribosyldiphosphate Amidotransferase, EC 2.4.2.14
   L-glutamine + Water + 5-Phospho-alpha-D-ribose 1-diphosphate → L-glutamate + Diphosphate + 5-Phospho-beta-D-ribosylamine  (cytosol)
   Genes: Vibrio_splendidus_S52_bc47__testmultiplegenomes.RAST.CDS.1953

8. phosphoribosylglycinamide synthetase
   ATP + Glycine + 5-Phospho-beta-D-ribosylamine → ADP + N1-(5-Phospho-D-ribosyl)glycinamide + proton + hydrogenphosphate  (cytosol)
   Genes: Vibrio_splendidus_S52_bc47__testmultiplegenomes.RAST.CDS.1223

9. phosphoribosylglycinamide formyltransferase, irreversible
   10-Formyltetrahydrofolate + N1-(5-Phospho-D-ribosyl)glycinamide → N2-Formyl-N1-(5-phospho-D-ribosyl)glycinamide + proton + 5,6,7,8-Tetrahydrofolate  (cytosol)
   Genes: Vibrio_splendidus_S52_bc47__testmultiplegenomes.RAST.CDS.1826

10. Phosphoribosylformylglycinamidine Synthase, EC 6.3.5.3
   ATP + N2-Formyl-N1-(5-phospho-D-ribosyl)glycinamide + L-glutamine + Water → ADP + 2-(Formamido)-N1-(5-phospho-D-ribosyl)acetamidine + L-glutamate + proton + hydrogenphosphate  (cytosol)
   Genes: Vibrio_splendidus_S52_bc47__testmultiplegenomes.RAST.CDS.378 and Vibrio_splendidus_S52_bc47__testmultiplegenomes.RAST.CDS.378

11. phosphoribosylaminoimidazole synthase, EC 6.3.3.1
   ATP + 2-(Formamido)-N1-(5-phospho-D-ribosyl)acetamidine → ADP + 5-amino-1-(5-phospho-D-ribosyl)imidazole + 2 proton + hydrogenphosphate  (cytosol)
   Genes: Vibrio_splendidus_S52_bc47__testmultiplegenomes.RAST.CDS.1827

12. phosphoribosylaminoimidazole carboxylase, EC 6.3.4.18
   5-amino-1-(5-phospho-D-ribosyl)imidazole + ATP + Bicarbonate → 5-phosphoribosyl-5-carboxyaminoimidazole + ADP + proton + hydrogenphosphate  (cytosol)
   Genes: Vibrio_splendidus_S52_bc47__testmultiplegenomes.RAST.CDS.1102

13. GAR transformylase-T, EC 2.1.2, 2.1.2.-
   ATP + Formate + N1-(5-Phospho-D-ribosyl)glycinamide → ADP + N2-Formyl-N1-(5-phospho-D-ribosyl)glycinamide + proton + hydrogenphosphate  (cytosol)
   Genes: Vibrio_splendidus_S52_bc47__testmultiplegenomes.RAST.CDS.2819

14. Insosine Kinase, EC 2.7.1.73
   ATP + Inosine → ADP + proton + IMP  (cytosol)
   Genes: Vibrio_splendidus_S52_bc47__testmultiplegenomes.RAST.CDS.3398 or Vibrio_splendidus_S52_bc47__testmultiplegenomes.RAST.CDS.3101

15. phosphoribosylaminoimidazolesuccinocarboxamide synthase, EC 6.3.2.6
   5-amino-1-(5-phospho-D-ribosyl)imidazole-4-carboxylate + L-aspartate + ATP → (S)-2-[5-Amino-1-(5-phospho-D-ribosyl)imidazole-4-carboxamido]succinate + ADP + proton + hydrogenphosphate  (cytosol)
   Genes: Vibrio_splendidus_S52_bc47__testmultiplegenomes.RAST.CDS.2310

Subsystem: Purine synthesis